RNA processing > RNA surveillance > exosome complex > EXO9 core complex > component RRP40
Quercus lobata, MapMan bin assignment (PLAZA 5.0)

Identifier: 16.4.1.1.1
Parent bin: RNA processing > RNA surveillance > exosome complex > EXO9 core complex

Genes assigned to this bin (4):
- QL02p101061
- QL02p100995
- QL10p011820
- QL02p101105
